Carbon fixation in photosynthetic organisms - Mycobacterium gallinarum
KEGG pathway mgau00710
Organism: Mycobacterium gallinarum (Prokaryotes > Bacteria > Actinomycetota > Mycobacterium)
Projected from a reference pathway through KEGG orthologs, so not all of it need apply to this organism.
Class: Metabolism > Energy metabolism

## CAM (Crassulacean acid metabolism), dark (module M00168, complete in this genome)
1. Phosphoenolpyruvate + CO2 => Oxaloacetate. Orthophosphate + Oxaloacetate <=> H2O + Phosphoenolpyruvate + CO2 (R00345, EC 4.1.1.31). Catalysed by phosphoenolpyruvate carboxylase: ppc (MGALJ_12050).
2. Oxaloacetate => (S)-Malate. (S)-Malate + NAD+ <=> Oxaloacetate + NADH + H+ (R00342, EC 1.1.1.37). Catalysed by malate dehydrogenase: mdh (MGALJ_28320).

## Reductive pentose phosphate cycle (Calvin cycle) (module M00165, partly present)
1. CO2 + D-Ribulose 1,5-bisphosphate => 3-Phospho-D-glycerate. Reaction R00024. No gene is listed for this step.
2. 3-Phospho-D-glycerate => 3-Phospho-D-glyceroyl phosphate. ATP + 3-Phospho-D-glycerate <=> ADP + 3-Phospho-D-glyceroyl phosphate (R01512, EC 2.7.2.3). Catalysed by phosphoglycerate kinase: pgk (MGALJ_12020).
3. 3-Phospho-D-glyceroyl phosphate => D-Glyceraldehyde 3-phosphate. D-Glyceraldehyde 3-phosphate + Orthophosphate + NAD+ <=> 3-Phospho-D-glyceroyl phosphate + NADH + H+ (R01061, EC 1.2.1.12). Catalysed by glyceraldehyde 3-phosphate dehydrogenase (phosphorylating): gapA (MGALJ_12010).
4. D-Glyceraldehyde 3-phosphate <=> Glycerone phosphate (R01015, EC 5.3.1.1). Catalysed by triosephosphate isomerase (TIM): tpiA (MGALJ_12030).
5. D-Glyceraldehyde 3-phosphate + Glycerone phosphate => D-Fructose 1,6-bisphosphate. D-Fructose 1,6-bisphosphate <=> Glycerone phosphate + D-Glyceraldehyde 3-phosphate (R01068, EC 4.1.2.13). Catalysed by fructose-bisphosphate aldolase, class I: MGALJ_19300; fructose-bisphosphate aldolase, class II: fbaA (MGALJ_49160).
6. D-Fructose 1,6-bisphosphate => D-Fructose 6-phosphate. D-Fructose 1,6-bisphosphate + H2O <=> D-Fructose 6-phosphate + Orthophosphate (R00762, EC 3.1.3.11). Catalysed by fructose-1,6-bisphosphatase II: glpX (MGALJ_31330).
7. D-Fructose 6-phosphate + D-Glyceraldehyde 3-phosphate <=> D-Erythrose 4-phosphate + D-Xylulose 5-phosphate (R01067, EC 2.2.1.1). Catalysed by transketolase: tkt (MGALJ_12180).
8. D-Erythrose 4-phosphate + Glycerone phosphate => Sedoheptulose 1,7-bisphosphate. Sedoheptulose 1,7-bisphosphate <=> Glycerone phosphate + D-Erythrose 4-phosphate (R01829, EC 4.1.2.13). Catalysed by fructose-bisphosphate aldolase, class I: MGALJ_19300; fructose-bisphosphate aldolase, class II: fbaA.
9. From the product of step 7: D-Erythrose 4-phosphate + D-Fructose 6-phosphate => Sedoheptulose 7-phosphate + D-Glyceraldehyde 3-phosphate. Sedoheptulose 7-phosphate + D-Glyceraldehyde 3-phosphate <=> D-Erythrose 4-phosphate + D-Fructose 6-phosphate (R08575, EC 2.2.1.2). Catalysed by transaldolase: tal (MGALJ_12170), talA (MGALJ_42670).
10. From the product of step 8: Sedoheptulose 1,7-bisphosphate => Sedoheptulose 7-phosphate. Reaction R01845. No gene is listed for this step.
11. Sedoheptulose 7-phosphate + D-Glyceraldehyde 3-phosphate <=> D-Ribose 5-phosphate + D-Xylulose 5-phosphate (R01641, EC 2.2.1.1). Catalysed by transketolase: tkt.
12. D-Ribose 5-phosphate <=> D-Ribulose 5-phosphate (R01056, EC 5.3.1.6). Catalysed by ribose 5-phosphate isomerase B: MGALJ_24310.
13. From the product of step 11: D-Xylulose 5-phosphate => D-Ribulose 5-phosphate. D-Ribulose 5-phosphate <=> D-Xylulose 5-phosphate (R01529, EC 5.1.3.1). Catalysed by ribulose-phosphate 3-epimerase: rpe (MGALJ_11800).
14. D-Ribulose 5-phosphate => D-Ribulose 1,5-bisphosphate. Reaction R01523. No gene is listed for this step.

## Modules complete in this genome
  CAM (Crassulacean acid metabolism), dark (M00168)
